# CCL26
Organism: Bos taurus

Receptors in cell-cell communication lists:
1. CCR1: listed by ConnectomeDB2025; inferred from the human pair; PMID 15039444
2. CCR2: listed by ConnectomeDB2025; inferred from the human pair; PMID 15207250
3. CCR3: listed by ConnectomeDB2025; inferred from the human pair; PMID 10488147, 15207250, 16339911
4. CCR5 (C-C chemokine receptor type 5): listed by ConnectomeDB2025; inferred from the human pair; PMID 15039444
5. CX3CR1 (CX3C chemokine receptor 1): listed by ConnectomeDB2025; inferred from the human pair; PMID 20974991, 36790376